Beta-alanine biosynthesis in Amphiprion ocellaris

Class: Amino-acid biosynthesis. Proteins placed by automatic annotation (unreviewed entries).

Member: dihydropyrimidine dehydrogenase (NADP(+)) (EC 1.3.1.2). Genes: ENSAOCG00000015840.2 (A0A3Q1BDA2)
  5,6-dihydrothymine + NADP(+) = thymine + NADPH + H(+) [RHEA:58284]
  5,6-dihydrouracil + NADP(+) = uracil + NADPH + H(+) [RHEA:18093]
